Organism: Enterococcus canintestini. Proteins placed by automatic annotation (unreviewed entries).

Sub-pathway: malonyl-CoA from acetyl-CoA
Step 1 of 1: biotin carboxylase (EC 6.3.4.14). Genes: AKL21_08305 (A0A267HSM0)
  N(6)-biotinyl-L-lysyl-[protein] + hydrogencarbonate + ATP = N(6)-carboxybiotinyl-L-lysyl-[protein] + ADP + phosphate + H(+) [RHEA:13501]
Step 1 of 1: acetyl-CoA carboxytransferase (EC 2.1.3.15). Genes: accD (AKL21_08300, A0A1L8R6K1), AKL21_08295 (A0A267HQ45)
  N(6)-carboxybiotinyl-L-lysyl-[protein] + acetyl-CoA = N(6)-biotinyl-L-lysyl-[protein] + malonyl-CoA [RHEA:54728]

Pathway: malonyl-CoA biosynthesis (lipid metabolism) in Enterococcus canintestini.
